Isopentenyl diphosphate biosynthesis via mevalonate pathway in Natrinema ejinorense

Class: Isoprenoid biosynthesis. Proteins placed by automatic annotation (unreviewed entries).

Sub-pathway: isopentenyl diphosphate from (R)-mevalonate
Step 1 of 3: mevalonate kinase (EC 2.7.1.36). Genes: mvk (CP557_11050, A0A2A5QVY4)
  (R)-mevalonate + ATP = (R)-5-phosphomevalonate + ADP + H(+) [RHEA:17065]
